Biotin metabolism - Thermoanaerobacterium xylanolyticum
KEGG pathway txy00780
Organism: Thermoanaerobacterium xylanolyticum (Prokaryotes > Bacteria > Clostridia > Thermoanaerobacterium)
Projected from a reference pathway through KEGG orthologs, so not all of it need apply to this organism.
Class: Metabolism > Metabolism of cofactors and vitamins

Biotin (vitamin H or vitamin B7) is the essential cofactor of biotin-dependent carboxylases, such as pyruvate carboxylase and acetyl-CoA carboxylase. Mammals cannot synthesize biotin, while in bacteria, fungi, and plants it is synthesized from pimelate thioester through different pathways. In E. coli and many organisms, pimelate thioester is derived from malonyl-ACP. The pathway starts with the methylation to malonyl-ACP methyl ester, followed by the fatty acid chain elongation cycle to form pimeloyl-ACP methyl ester, which is then demethylated to form pimeloyl-ACP. Pimeloyl-ACP is converted to biotin through the final four steps in the biotin bicyclic ring assembly, which are conserved among biotin-producing organisms. In B. subtilis, biotin is derived from pimeloyl-ACP formed by oxidative cleavage of long-chain acyl-ACPs. Some bacteria synthesize biotin from pimeloyl-CoA derived from pimelate. Biotin is covalently attached to biotin-dependent carboxylase by biotin protein ligase, also known as holocarboxylase synthase in mammals, to form an active holocarboxylase. After degradation of the biotinylated carboxylase into biocytin, it is further degraded by biotinidase to release free biotin, which is recycled in holocarboxylase synthesis. Biotin is catabolized by beta-oxidation of the valeric acid side chain or oxidation of sulfur in the heterocyclic ring.

Pimeloyl-ACP biosynthesis, BioC-BioH pathway, malonyl-ACP => pimeloyl-ACP (module M00572, partly present):
1) Malonyl-[acyl-carrier protein] => Malonyl-[acp] methyl ester. Reaction R09543. No gene is listed for this step.
2) Malonyl-[acp] methyl ester => 3-Ketoglutaryl-[acp] methyl ester. Malonyl-[acp] methyl ester + Malonyl-[acyl-carrier protein] <=> 3-Ketoglutaryl-[acp] methyl ester + CO2 + Acyl-carrier protein (R10115, EC 2.3.1.179). Catalysed by 3-oxoacyl-[acyl-carrier-protein] synthase II: Thexy_1358.
3) 3-Ketoglutaryl-[acp] methyl ester => 3-Hydroxyglutaryl-[acp] methyl ester. 3-Ketoglutaryl-[acp] methyl ester + NADPH + H+ <=> 3-Hydroxyglutaryl-[acp] methyl ester + NADP+ (R10116, EC 1.1.1.100). Catalysed by 3-oxoacyl-[acyl-carrier protein] reductase: Thexy_0057, Thexy_1360.
4) 3-Hydroxyglutaryl-[acp] methyl ester => Enoylglutaryl-[acp] methyl ester. 3-Hydroxyglutaryl-[acp] methyl ester <=> Enoylglutaryl-[acp] methyl ester + H2O (R10117, EC 4.2.1.59). Catalysed by 3-hydroxyacyl-[acyl-carrier-protein] dehydratase: Thexy_2165.
5) Enoylglutaryl-[acp] methyl ester => Glutaryl-[acp] methyl ester. Reaction R10118. No gene is listed for this step.
6) Glutaryl-[acp] methyl ester => 3-Ketopimeloyl-[acp] methyl ester. Glutaryl-[acp] methyl ester + Malonyl-[acyl-carrier protein] <=> 3-Ketopimeloyl-[acp] methyl ester + CO2 + Acyl-carrier protein (R10119, EC 2.3.1.179). Catalysed by 3-oxoacyl-[acyl-carrier-protein] synthase II: Thexy_1358.
7) 3-Ketopimeloyl-[acp] methyl ester => 3-Hydroxypimeloyl-[acp] methyl ester. 3-Ketopimeloyl-[acp] methyl ester + NADPH + H+ <=> 3-Hydroxypimeloyl-[acp] methyl ester + NADP+ (R10120, EC 1.1.1.100). Catalysed by 3-oxoacyl-[acyl-carrier protein] reductase: Thexy_0057, Thexy_1360.
8) 3-Hydroxypimeloyl-[acp] methyl ester => Enoylpimeloyl-[acp] methyl ester. 3-Hydroxypimeloyl-[acp] methyl ester <=> Enoylpimeloyl-[acp] methyl ester + H2O (R10121, EC 4.2.1.59). Catalysed by 3-hydroxyacyl-[acyl-carrier-protein] dehydratase: Thexy_2165.
9) Enoylpimeloyl-[acp] methyl ester => Pimeloyl-[acyl-carrier protein] methyl ester. Reaction R10122. No gene is listed for this step.
10) Pimeloyl-[acyl-carrier protein] methyl ester => Pimeloyl-[acyl-carrier protein]. Reaction R09725. No gene is listed for this step.

Further reactions:
* Dethiobiotin => Biotin. Dethiobiotin + Sulfur donor + 2 S-Adenosyl-L-methionine + 2 e- + 2 H+ <=> Biotin + 2 L-Methionine + 2 5'-Deoxyadenosine (R01078, EC 2.8.1.6). Catalysed by biotin synthase: Thexy_0900, Thexy_2403.
* Biotin => Biotinyl-5'-AMP. ATP + Biotin <=> Diphosphate + Biotinyl-5'-AMP (R01074, EC 6.3.4.15). Catalysed by BirA family transcriptional regulator, biotin operon repressor / biotin---[acetyl-CoA-carboxylase] ligase: Thexy_0531.
* Biotinyl-5'-AMP => Holo-[carboxylase]. Biotinyl-5'-AMP + Apo-[carboxylase] <=> AMP + Holo-[carboxylase] (R05145, EC 6.3.4.15). Catalysed by BirA family transcriptional regulator, biotin operon repressor / biotin---[acetyl-CoA-carboxylase] ligase: Thexy_0531.
